DTMP biosynthesis via salvage pathway in Tabrizicola piscis

Class: Pyrimidine metabolism. Proteins placed by automatic annotation (unreviewed entries).

Sub-pathway: dTMP from thymine
Step 1 of 2: thymidine phosphorylase (EC 2.4.2.4); pyrimidine-nucleoside phosphorylase (EC 2.4.2.2). Genes: deoA (EI545_07135, A0A3S8U523)
  thymidine + phosphate = 2-deoxy-alpha-D-ribose 1-phosphate + thymine [RHEA:16037]
